Metabolic network seed_Seed160488_1 of Pseudomonas putida (strain ATCC 47054 / DSM 6125 / CFBP 8728 / NCIMB 11950 / KT2440): one group of reactions.

- Phenylpyruvate:oxygen oxidoreductase (hydroxylating,decarboxylating) (rxn00999): 3-phenylpyruvate + O2 => CO2 + (2-hydroxyphenyl)acetate [cytoplasm]. Genes: peg.3401 or peg.2529
- Catechol:oxygen 1,2-oxidoreductase(decyclizing) (rxn00588): catechol + O2 => cis,cis-muconate + 2 H(+) [cytoplasm]. Genes: peg.3140 or peg.3676
- Protocatechuate:oxygen 3,4-oxidoreductase (decyclizing) (rxn01192): 3,4-dihydroxybenzoate + O2 => 3-carboxy-cis,cis-muconate + 2 H(+) [cytoplasm]. Genes: peg.4594 and peg.4595
- L-Lysine:oxygen 2-oxidoreductase (decarboxylating) (rxn00312): L-lysine + O2 => CO2 + 5-aminopentanamide + H2O [cytoplasm]. Genes: peg.380
- 1,2-dihydroxy-5-(methylthio)pent-1-en-3-one:oxygen oxidoreductase (formate-forming) (rxn05092): 1,2-dihydroxy-3-keto-5-methylthiopentene + O2 => 2 H(+) + 4-methylsulfanyl-2-oxobutanoate + formate [cytoplasm]. Genes: peg.1817

Group: Oxidoreductases: acting on single donors with incorporation of molecular oxygen (oxygenases). The oxygen incorporated need not be derived from O2 (EC 1.13)
